L-tyrosine biosynthesis in Wolfiporia cocos MD-104 SS10

Class: Amino-acid biosynthesis. Proteins placed by automatic annotation (unreviewed entries).

Sub-pathway: (4-hydroxyphenyl)pyruvate from prephenate (NADP(+) route)
Step 1 of 1: prephenate dehydrogenase (NADP(+)) (EC 1.3.1.13). Genes: WOLCODRAFT_96159 (A0A2H3JJM1)
  prephenate + NADP(+) = 3-(4-hydroxyphenyl)pyruvate + CO2 + NADPH [RHEA:21640]
